Organism: Daucus carota subsp. Sativus
Source: CarrotCyc enzyme list, placed on PMN pathways by enzyme name (computationally predicted pathway/genome database)

Steps:
1. D-ribulose 5-phosphate <=> D-xylulose 5-phosphate (EC 5.1.3.1)
   enzyme: ribulose-phosphate 3-epimerase, encoded by DCAR_021774, DCAR_016573, DCAR_021771
2. D-ribulose 5-phosphate <=> D-ribose 5-phosphate (EC 5.3.1.6)
   enzyme: ribose-5-phosphate isomerase, encoded by DCAR_007280, DCAR_006615, DCAR_011702, DCAR_026764
3. D-ribose 5-phosphate + D-xylulose 5-phosphate <=> D-sedoheptulose 7-phosphate + D-glyceraldehyde 3-phosphate (EC 2.2.1.1)
   enzyme: transketolase, encoded by DCAR_008552, DCAR_006424, DCAR_026638, DCAR_020201
   follows step 1
4. D-sedoheptulose 7-phosphate + D-glyceraldehyde 3-phosphate <=> β-D-fructofuranose 6-phosphate + D-erythrose 4-phosphate (EC 2.2.1.2)
   enzyme: transaldolase, encoded by DCAR_006814, DCAR_024636, DCAR_026638
5. D-erythrose 4-phosphate + D-xylulose 5-phosphate <=> β-D-fructofuranose 6-phosphate + D-glyceraldehyde 3-phosphate (EC 2.2.1.1)
   enzyme: transketolase, encoded by DCAR_008552, DCAR_006424, DCAR_026638, DCAR_020201

Genes (13): DCAR_021774, DCAR_016573, DCAR_021771, DCAR_007280, DCAR_006615, DCAR_011702, DCAR_026764, DCAR_008552, DCAR_006424, DCAR_026638, DCAR_020201, DCAR_006814, DCAR_024636

Pathway name: pentose phosphate pathway (non-oxidative branch)

Identifier: NONOXIPENT-PWY
Pathway class: Pentose Phosphate Pathways
Part of: pentose phosphate pathway
Linked pathways: D-ribulose 5-phosphate -> pentose phosphate pathway (oxidative branch) I
Evidence in the reference record: experimental

Summary (from the reference record of this pathway):
General Information: The pentose phosphate pathway is an alternative way of oxidizing glucose. This oxidation is coupled with NADPH synthesis. The pathway has two primary reaction sequences: the pentose phosphate pathway (oxidative branch) I and the pentose phosphate pathway (non-oxidative branch). In the former, β-D-glucose 6-phosphate is oxidized to D-ribulose 5-phosphate; this step is the source of reducing equivalents for biosynthesis reactions in the shape of NADPH. The subsequent non-oxidative portion (the branch represented here) represents a series of transaldolase and transketolase reactions, in which D-ribulose 5-phosphate is converted into β-D-fructofuranose 6-phosphate and D-glyceraldehyde 3-phosphate. As a result this pathway is a source of reducing power and is also important for the conversion of hexoses to pentoses. This pathway is usually understood to be cytosolic. However, it was shown in spinach that the complete set of pentose phosphate pathway enzymes could be found in the chloroplasts of leaf cells, whereas only enzymes covering the first two steps of the pathway could be found in the cytosol [PMID 12228497]. Additional information on the pathway and its enzymatic regulation can be found in.
